SIGLEC15
Organism: Homo sapiens
Evidence: text mining, prediction, high-throughput screens or automatic expansion of pathway diagrams; not curated as such by hand
Identifier: Q6ZMC9
Protein name: Sialic acid-binding Ig-like lectin 15

Text-mined or predicted regulation:
1. Transcription factors without a cited paper, each regulates transcription of SIGLEC15: CTCF, ESR1, FOS, FOXA1, GATA2, GATA3, HNF4A, SPI1, STAT1, TFAP2C [PAZAR, DoRothEA confidence D]; ZNF318 [ReMap, DoRothEA confidence D]